Organism: Nitrospirillum viridazoti CBAmc. Proteins placed by automatic annotation (unreviewed entries).

Member: ethanolamine ammonia-lyase (EC 4.3.1.7). Genes: eutC (Y958_25180, A0A248K074), eutB (Y958_25175, A0A248K1B0)
  ethanolamine = acetaldehyde + NH4(+) [RHEA:15313]

Pathway: ethanolamine degradation (amine and polyamine degradation) in Nitrospirillum viridazoti CBAmc.
